EMBL GEMs Mycobacterium flavescens M6: Aromatic Compounds Degradation, B Ketoadipate pathway
Organism: Mycobacterium flavescens M6
12 reactions and 19 genes.
The model file names no subsystems; reactions are grouped by the subsystem or pathway that their identifiers have in BiGG, VMH, KEGG or MetaCyc, so a group may be only a fragment of its pathway.

reaction | equation | compartment | EC | gene rule | PMID
Benzoate 1,2-dioxygenase | H+ + Nicotinamide adenine dinucleotide - reduced + O2 + Benzoate -> Nicotinamide adenine dinucleotide + Cis-1,2-Dihydroxycyclohexa-3,5-diene-1-carboxylate | cytosol | 1.14.12.10 | (WP_069411625.1 and WP_069411976.1) or (WP_069411624.1 and WP_069411625.1 and WP_069411976.1) | -
1,2-dihydrodihydroxybenzoate dehydrogenase | Nicotinamide adenine dinucleotide + Cis-1,2-Dihydroxycyclohexa-3,5-diene-1-carboxylate -> CO2 + Nicotinamide adenine dinucleotide - reduced + Catechol | cytosol | 1.3.1.25 | WP_069415853.1 | -
Catechol 1,2-dioxygenase; | O2 + Catechol -> 2 H+ + Cis,cis-Muconate | cytosol | 1.13.11.1 | WP_069411621.1 | -
Muconate cycloisomerase | H+ + Cis,cis-Muconate <-> Mucolactone | cytosol | 5.5.1.1 | WP_069411622.1 | -
Mucolactone isomerase | Mucolactone <-> 5-Oxo-4,5-dihydrofuran-2-acetate | cytosol | 5.3.3.4 | WP_069411620.1 | -
3-oxoadipate enol-lactone hydrolase | H2O + 5-Oxo-4,5-dihydrofuran-2-acetate -> H+ + 3-Oxoadipate | cytosol | 3.1.1.24 | WP_069411629.1 or WP_084293891.1 | -
3-oxoadipate CoA-transferase | Succinyl-CoA + 3-Oxoadipate -> 3-Oxoadipyl-CoA + Succinate | cytosol | 2.8.3.6 | (WP_011559104.1 and WP_084294056.1) or (WP_069414209.1 and WP_084294056.1) | -
Dehydroshikimate dehydratase | 3-Dehydroshikimate -> H2O + 3,4-Dihydroxybenzoate | cytosol | 4.2.1.118 | WP_069414211.1 | -
Protocatechuate 3 4 dioxygenase | O2 + 3,4-Dihydroxybenzoate -> 2 H+ + Cis,cis-Butadiene-1,2,4-tricarboxylate | cytosol | 1.13.11.3 | WP_011559101.1 and WP_084294071.1 | -
MUCCY kt | H+ + Cis,cis-Butadiene-1,2,4-tricarboxylate -> 4-Carboxymuconolactone | cytosol | 5.5.1.2 | WP_069414207.1 | -
4CMLCL kt | H+ + 4-Carboxymuconolactone -> CO2 + 5-Oxo-4,5-dihydrofuran-2-acetate | cytosol | 4.1.1.44 | WP_069414208.1 | -
Vanillateoxygen oxidoreductase  demethylating | H+ + Nicotinamide adenine dinucleotide - reduced + O2 + Vanillate -> Formaldehyde + H2O + Nicotinamide adenine dinucleotide + 3,4-Dihydroxybenzoate | cytosol | 1.14.13.82 | WP_069416486.1 and WP_084294389.1 | -

Genes: WP_011559104.1, WP_084294056.1, WP_069414209.1, WP_069414208.1, WP_069411625.1, WP_069411976.1, WP_069411624.1, WP_069415853.1, WP_069411621.1, WP_069414211.1, WP_069411622.1, WP_069414207.1, WP_069411620.1, WP_069411629.1, WP_084293891.1, WP_011559101.1, WP_084294071.1, WP_069416486.1, WP_084294389.1